Organism: Tripterygium wilfordii
Source: MapMan bin assignment (PLAZA 5.0)

Genes assigned to this bin (2):
- TWI34G0716
- TWI32G0548

MapMan bin: Cell wall organisation > Casparian strip formation > regulatory protein (MYB36)
Identifier: 21.10.1
Parent bin: Cell wall organisation > Casparian strip formation
